Organism: Solanum tuberosum
Source: MapMan bin assignment (PLAZA 5.0)

Component (5):
- LOC102595410 (transmembrane emp24 domain-containing protein p24beta3)
- PGSC0003DMG400004297
- LOC102593710 (transmembrane emp24 domain-containing protein p24beta3-like)
- PGSC0003DMG400022168
- LOC102597514 (transmembrane emp24 domain-containing protein p24beta2)

Component (8):
- LOC102581425 (transmembrane emp24 domain-containing protein p24delta3-like)
- LOC102586942 (transmembrane emp24 domain-containing protein p24delta9-like)
- LOC102590491 (transmembrane emp24 domain-containing protein p24delta9-like)
- LOC102591360 (transmembrane emp24 domain-containing protein p24delta3-like)
- LOC102596515 (transmembrane emp24 domain-containing protein p24delta4-like)
- LOC102601118 (transmembrane emp24 domain-containing protein p24delta4-like)
- LOC102601459 (transmembrane emp24 domain-containing protein p24delta4-like)
- LOC102602030 (transmembrane emp24 domain-containing protein p24delta7)

MapMan bin: Vesicle trafficking > ER export trafficking > protein cargo receptor activities > P24 GPI-anchor protein cargo receptor complex
Identifier: 22.1.2.1
Parent bin: Vesicle trafficking > ER export trafficking > protein cargo receptor activities
Child terms with annotated genes: Vesicle trafficking > ER export trafficking > protein cargo receptor activities > P24 GPI-anchor protein cargo receptor complex > component p24-beta (5); Vesicle trafficking > ER export trafficking > protein cargo receptor activities > P24 GPI-anchor protein cargo receptor complex > component p24-delta (8)
